A KEGG organism pathway
Organism: Piliocolobus tephrosceles (Ugandan red Colobus) (Eukaryotes > Animals > Mammals > Primates)
Genes are placed on KEGG's reference pathway by orthology. The organism may not use every step.

[Interactions and regulation (reference wiring, genes placed by orthology)]
The complex of WASF1 + ABI2 + BRK1 + NCKAP1L/NCKAP1 + CYFIP1/CYFIP2 activates ARPC5 group (ARPC5, ARPC5L, ARPC4, ARPC3, ARPC1B, ARPC1A, ACTR3, ACTR3B, ACTR2, ARPC2, 111546914 [ARPC3]).
ARPC5 group activates ACTB group (ACTB, ACTG1, 111526135 [ACTB_G1], 111533492 [ACTB_G1], 111546247 [ACTB_G1], 111552124 [ACTB_G1], 113225257 [ACTB_G1]).
WNT4 group (WNT4, WNT1, WNT2, WNT2B, WNT3, WNT3A, WNT5B, WNT5A, WNT6, WNT7A, WNT7B, WNT8A, WNT8B, WNT10B, WNT10A, WNT11, WNT9B, WNT9A, 111550237 [WNT16], 113224821 [WNT16]) activates the complex of LRP6/111522423 [LRP5_6] + FZD10 group (FZD10, FZD9, FZD2, FZD8, FZD5, FZD3, FZD7, FZD1, FZD4, FZD6).
The complex of LRP6/111522423 [LRP5_6] + FZD10 group activates DVL2/DVL3/DVL1.
DVL2/DVL3/DVL1 inhibits the complex of GSK3B + AXIN1/AXIN2 + APC/111534247 [APC].
CDH2 group (CDH2, CDH3, CDH4, CDH5, CDH7, CDH10, CDH11, CDH12, CDH13, CDH15, CDH16, CDH17, CDH18, CDH20, CDH19, CDH26, CDH22, CDH1, 111537879 [CDH23]) dissociates from CTNND1/CTNND2 and CTNNB1.
CTNND1/CTNND2 activates VAV1/VAV2/VAV3.
CTNND1/CTNND2 inhibits RHOA.
VAV1/VAV2/VAV3 activates CDC42 and RAC1/RAC2/RAC3.
RHOA activates ROCK1/ROCK2.
ROCK1/ROCK2 indirectly activates CHUK/IKBKB.
CHUK/IKBKB phosphorylates NFKBIA.
NFKBIA dissociates from the complex of NFKB1 + RELA.
CTNNB1 indirectly activates CTNNB1.
CTNNB1 dissociates from CTNNA1/CTNNA3/CTNNA2.
CTNNB1 activates the complex of LEF1 group (LEF1, TCF7, TCF7L2, TCF7L1) + EP300/CREBBP.
CTNNA1/CTNNA3/CTNNA2 inhibits CHUK/IKBKB.
GSK3B inhibits CTNNB1 by phosphorylation.
The complex of 111527854 [PCDHA]/113222723 [PCDHA]/113222724 [PCDHA] + 111526952 [PCDHB]/111526956 [PCDHB] + 111526968 [PCDHGC] inhibits PTK2B and PTK2.
PTK2B inhibits RAC1/RAC2/RAC3.
PTK2B inhibits GSK3B by phosphorylation.
RAC1/RAC2/RAC3 activates WASF1.
111526968 [PCDHGC] indirectly activates AXIN1/AXIN2.
AXIN1/AXIN2 activates the complex of GSK3B + APC/111534247 [APC] + CSNK1A1L/CSNK1A1.
111526968 [PCDHGC] inhibits CTNNB1.
PPP1R1B inhibits PPP1CA/PPP1CC/PPP1CB.
CDH2 group binds CTNNB1, JUP and CTNND1/CTNND2.
CDH2 group activates EGFR/ERBB2, FGFR1, MET, FLT4/KDR, IGF1R and PDGFRA/PDGFRB.
CTNND1/CTNND2 activates ARHGAP35.
ARHGAP35 inhibits RHOA.
JUP binds CTNNA1/CTNNA3/CTNNA2.
CTNNA1/CTNNA3/CTNNA2 binds AJUBA/LIMD1, ACTB group and FMN1 group (FMN1, AFDN, LIMA1, TJP1, VCL, ACTN1, ACTN4).
CTNNA1/CTNNA3/CTNNA2 activates the complex of WWC1 + NF2.
AJUBA/LIMD1 indirectly activates the complex of TEAD4/TEAD3/TEAD1 + YAP1/WWTR1.
AJUBA/LIMD1 inhibits the complex of LATS1/LATS2 + MOB1A/MOB1B.
The complex of LATS1/LATS2 + MOB1A/MOB1B inhibits the complex of TEAD4/TEAD3/TEAD1 + YAP1/WWTR1 by phosphorylation.
FMN1 group binds ACTB group.
CTNNB1 binds CTNNA1/CTNNA3/CTNNA2.
WWC1 activates the complex of LATS1/LATS2 + MOB1A/MOB1B.
NF2 activates the complex of SAV1 + STK3/111520894 [STK3].
The complex of SAV1 + STK3/111520894 [STK3] activates LATS1/LATS2 by phosphorylation.
PCDH9 group (PCDH9, PCDH1, PCDH20, PCDH11X, PCDH7) inhibits PPP1CA/PPP1CC/PPP1CB and CTNNB1.
PCDH8 group (PCDH8, PCDH12, PCDH19, PCDH10, PCDH18, PCDH17) indirectly activates the complex of GSK3B + APC/111534247 [APC] + CSNK1A1L/CSNK1A1.
PCDH8 group activates TAOK1/TAOK2/TAOK3.
PCDH8 group binds CDH2/CDH11.
TAOK1/TAOK2/TAOK3 activates MAP2K3 by phosphorylation.
MAP2K3 activates MAPK12 group (MAPK12, MAPK14, MAPK13, MAPK11) by phosphorylation.
MAPK12 group activates the complex of CDH2 + PCDH8 group + TAOK1/TAOK2/TAOK3.
EGFR/ERBB2 indirectly activates RRAS2 group (RRAS2, MRAS, KRAS, NRAS, 111519962 [RRAS], 113224120 [RRAS], 113224122 [RRAS], 113224127 [RRAS]).
RRAS2 group activates RAF1.
RAF1 activates MAP2K1/MAP2K2 by phosphorylation.
MAP2K1/MAP2K2 activates MAPK3/MAPK1 by phosphorylation.
PCDH8 group binds CDH2 and the complex of WASF1 + ABI2 + BRK1 + NCKAP1L/NCKAP1 + CYFIP1/CYFIP2.
The complex of WASF1 + ABI2 + BRK1 + NCKAP1L/NCKAP1 + CYFIP1/CYFIP2 activates ARPC5 group.
ACTB group indirectly activates CDH2 and GABRR1 group (GABRR1, GABRR2, GABRR3, GABRA5, GABRA3, GABRA6, GABRA1, GABRA2, GABRA4, GABRB3, GABRB2, GABRB1, GABRD, GABRE, GABRG3, GABRG1, GABRG2, GABRP, GABRQ).
PCDH8 group binds GABRR1 group.
DSG1 binds ERBIN.
ERBIN inhibits SHOC2.
SHOC2 activates RRAS2 group.
DSG3 binds PKP1.
PKP1 inhibits the complex of YWHAZ group (YWHAZ, YWHAQ, YWHAB, YWHAE, YWHAH, YWHAG, 113219724 [YWHAG_H]) + YAP1/WWTR1.
PKP2 indirectly activates YAP1/WWTR1.
PCDH15 binds 111537879 [CDH23].
111537879 [CDH23] binds USH1C/USH1G.
USH1C/USH1G binds MYO1D group (MYO1D, MYO1F, MYO1C, MYO1H, MYO1A, MYO1B, MYO1G, MYO1E, MYO7A).
111537879 [CDH23] binds PCDH15.
PCDH15 binds the complex of LHFPL3 group (LHFPL3, LHFPL5, LHFPL1, LHFPL6, LHFPL2, LHFPL4) + TMIE + TMC7 group (TMC7, TMC3, TMC5, TMC4, TMC8, TMC6, TMC1, TMC2) + CIB2.
WNT4 group activates the complex of LRP6/111522423 [LRP5_6] + FZD10 group.
The complex of LRP6/111522423 [LRP5_6] + FZD10 group indirectly activates CTNNB1.
CTNNB1 activates the complex of LEF1 group + EP300/CREBBP.
The complex of DSG4 group (DSG4, DSG1, DSG2, DSG3) + DSC1/DSC2/DSC3 binds the complex of PKP3/PKP1/PKP2 + DSP + JUP.
The complex of DSG4 group + DSC1/DSC2/DSC3 indirectly activates GJA1 and SCN3B group (SCN3B, SCN1B, SCN2B, SCN4B, SCN5A).
The complex of PKP3/PKP1/PKP2 + DSP + JUP binds KRT17 group (KRT17, KRT16, KRT19, KRT15, KRT13, KRT36, KRT35, KRT32, KRT31, KRT40, KRT39, KRT23, KRT20, KRT12, KRT10, KRT24, KRT27, KRT25, KRT26, KRT28, KRT8, KRT78, KRT79, KRT4, KRT3, KRT76, KRT77, KRT1, KRT2, KRT73, KRT72, KRT74, KRT71, KRT5, KRT75, KRT82, KRT84, KRT7, KRT80, DES, VIM, 111523869 [KRT1], 111534215 [KRT1], 111534986 [KRT1], 111537408 [KRT1], 111537409 [KRT1], 111537412 [KRT1], 111537413 [KRT1], 111537700 [KRT1], 111537702 [KRT1], 111540087 [KRT1], 111552341 [KRT1], 113225130 [KRT1], 111530701 [KRT2], 111541762 [KRT2], 111541967 [KRT2], 111541969 [KRT2], 111541970 [KRT2], 111555873 [KRT2], 113223401 [KRT2], 113223402 [KRT2], 113223403 [KRT2], 113223404 [KRT2], 113223415 [KRT2], 113223416 [KRT2]).
JUP inhibits CTNNB1.
DCHS1/DCHS2 binds FAT4.
FAT4 binds AMOTL2/AMOTL1, the complex of MPDZ + PALS1 and ATN1/RERE.
CELSR3/CELSR1/111556033 [CELSR2] binds the complex of CELSR3/CELSR1/111556033 [CELSR2] + VANGL2/VANGL1.
FAT3/FAT1/FAT2 binds ATN1/RERE, ABI2 group (ABI2, NCKAP1L, NCKAP1, CYFIP1, CYFIP2, BRK1, WASF1) and EVL/ENAH/VASP.
VANGL2/VANGL1 activates PRICKLE1/PRICKLE2/PRICKLE4.
WNT5B/WNT5A/WNT11 activates the complex of CELSR3/CELSR1/111556033 [CELSR2] + FZD10 group.
The complex of CELSR3/CELSR1/111556033 [CELSR2] + FZD10 group activates the complex of DVL2/DVL3/DVL1 + ANKRD6.
The complex of DVL2/DVL3/DVL1 + ANKRD6 activates DAAM2/DAAM1.
The complex of DVL2/DVL3/DVL1 + ANKRD6 indirectly activates RAC1/RAC2/RAC3.
DAAM2/DAAM1 dissociates from RHOA.
RHOA indirectly activates MAPK10/MAPK9/MAPK8.
RAC1/RAC2/RAC3 indirectly activates MAPK10/MAPK9/MAPK8.

[Genes]
WNT2 (111553419): protein Wnt-2 [K00182]
WNT2B (111556053): protein Wnt-2b isoform X1 [K00182]
WNT3 (111528374): proto-oncogene Wnt-3 [K00312]
WNT3A (111536986): protein Wnt-3a [K00312]
WNT4 (111547777): protein Wnt-4 [K00408]
WNT5B (111520300): protein Wnt-5b [K00444]
WNT5A (111524378): protein Wnt-5a [K00444]
WNT6 (111546073): protein Wnt-6 [K00445]
WNT7A (111529314): protein Wnt-7a [K00572]
WNT7B (111549155): protein Wnt-7b isoform X1 [K00572]
WNT8A (111527470): protein Wnt-8a isoform X1 [K00714]
WNT8B (111538807): protein Wnt-8b [K00714]
WNT9B (111528375): protein Wnt-9b isoform X1 [K01064]
WNT9A (111537061): protein Wnt-9a [K01064]
WNT10B (111542044): protein Wnt-10b [K01357]
WNT10A (111546079): protein Wnt-10a [K01357]
WNT11 (111540697): protein Wnt-11 [K01384]
111550237: wingless-type MMTV integration site family, member 16 [K01558]
113224821: wingless-type MMTV integration site family, member 16 [K01558]
111534247: adenomatous polyposis coli protein 2 [K02085]
APC (111542693): adenomatous polyposis coli protein isoform X1 [K02085]
CTNNB1 (111555526): catenin beta-1 [K02105]
AXIN1 (111524116): axin-1 [K02157]
FZD2 (111525827): frizzled-2 [K02235]
FZD3 (111545779): frizzled-3 [K02329]
DVL2 (111521282): segment polarity protein dishevelled homolog DVL-2 [K02353]
DVL3 (111523166): segment polarity protein dishevelled homolog DVL-3 [K02353]
DVL1 (111526841): segment polarity protein dishevelled homolog DVL-1 isoform X1 [K02353]
FZD4 (111540757): frizzled-4 [K02354]
FZD8 (111546690): frizzled-8 [K02375]
FZD5 (111547737): frizzled-5 [K02375]
FZD6 (111551484): frizzled-6 [K02376]
FZD7 (111545811): frizzled-7 [K02432]
FZD1 (111552479): frizzled-1 [K02432]
NFKB1 (111547971): nuclear factor NF-kappa-B p105 subunit isoform X1 [K02580]
TCF7 (111529175): transcription factor 7 isoform X1 [K02620]
FZD10 (111522969): frizzled-10 [K02842]
FZD9 (111547022): frizzled-9 [K02842]
111522423: LOW QUALITY PROTEIN: low-density lipoprotein receptor-related protein 5-like [K03068]
LRP6 (111552076): low-density lipoprotein receptor-related protein 6 isoform X1 [K03068]
GSK3B (111543871): glycogen synthase kinase-3 beta isoform X1 [K03083; EC 2.7.11.26]
WNT1 (111542045): proto-oncogene Wnt-1 [K03209]
EGFR (111555709): epidermal growth factor receptor isoform X1 [K04361; EC 2.7.10.1]
FGFR1 (111544121): fibroblast growth factor receptor 1 isoform X1 [K04362; EC 2.7.10.1]
PDGFRA (111520430): platelet-derived growth factor receptor alpha isoform X1 [K04363; EC 2.7.10.1]
RAF1 (111546904): RAF proto-oncogene serine/threonine-protein kinase isoform X1 [K04366; EC 2.7.11.1]
MAP2K1 (111548354): dual specificity mitogen-activated protein kinase kinase 1 [K04368; EC 2.7.12.2]
MAP2K2 (111521954): dual specificity mitogen-activated protein kinase kinase 2 [K04369; EC 2.7.12.2]
MAPK3 (111525729): mitogen-activated protein kinase 3 isoform X1 [K04371; EC 2.7.11.24]
MAPK1 (111530673): mitogen-activated protein kinase 1 [K04371; EC 2.7.11.24]
AXIN2 (111542510): axin-2 isoform X1 [K04385]
RAC1 (111530500): ras-related C3 botulinum toxin substrate 1 [K04392]
CDC42 (111547718): cell division control protein 42 homolog [K04393]
111520894: serine/threonine-protein kinase 3 [K04412]
STK3 (113224962): serine/threonine-protein kinase 3 [K04412]
TAOK1 (111520764): serine/threonine-protein kinase TAO1 isoform X1 [K04429; EC 2.7.11.1]
TAOK2 (111525702): serine/threonine-protein kinase TAO2 isoform X1 [K04429; EC 2.7.11.1]
TAOK3 (111537560): serine/threonine-protein kinase TAO3 isoform X1 [K04429; EC 2.7.11.1]
MAP2K3 (111528301): dual specificity mitogen-activated protein kinase kinase 3 isoform X1 [K04432; EC 2.7.12.2]
MAPK10 (111530867): mitogen-activated protein kinase 10 isoform X1 [K04440; EC 2.7.11.24]
MAPK9 (111535725): mitogen-activated protein kinase 9 isoform X1 [K04440; EC 2.7.11.24]
MAPK8 (111554538): mitogen-activated protein kinase 8 isoform X1 [K04440; EC 2.7.11.24]
MAPK12 (111532954): mitogen-activated protein kinase 12 [K04441; EC 2.7.11.24]
MAPK14 (111542972): mitogen-activated protein kinase 14 isoform X1 [K04441; EC 2.7.11.24]
MAPK13 (111542973): mitogen-activated protein kinase 13 isoform X1 [K04441; EC 2.7.11.24]
MAPK11 (111549140): mitogen-activated protein kinase 11 isoform X1 [K04441; EC 2.7.11.24]
CHUK (111538794): inhibitor of nuclear factor kappa-B kinase subunit alpha isoform X1 [K04467; EC 2.7.11.10]
TCF7L1 (111551134): transcription factor 7-like 1 [K04490]
TCF7L2 (111538904): transcription factor 7-like 2 isoform X1 [K04491]
LEF1 (111547880): lymphoid enhancer-binding factor 1 isoform X1 [K04492]
EP300 (111548964): histone acetyltransferase p300 isoform X1 [K04498; EC 2.3.1.48]
CREBBP (111551734): CREB-binding protein isoform X1 [K04498; EC 2.3.1.48]
PSEN1 (111520458): presenilin-1 isoform X1 [K04505; EC 3.4.23.-]
VANGL2 (111543997): vang-like [K04510]
VANGL1 (111549562): vang-like [K04510]
PRICKLE1 (111520215): prickle [K04511]
PRICKLE2 (111533714): prickle [K04511]
PRICKLE4 (111543036): prickle [K04511]
DAAM2 (111543011): disheveled-associated activator of morphogenesis 2 isoform X1 [K04512]
DAAM1 (111555447): disheveled-associated activator of morphogenesis 1 [K04512]
RHOA (111555593): transforming protein RhoA [K04513]
ROCK1 (111553507): rho-associated protein kinase 1 isoform X1 [K04514; EC 2.7.11.39]
PSEN2 (111537068): presenilin-2 [K04522; EC 3.4.23.-]
CELSR1 (111549116): cadherin EGF LAG seven-pass G-type receptor 1 [K04600]
111556033: cadherin EGF LAG seven-pass G-type receptor 2 [K04601]
CELSR3 (111555584): cadherin EGF LAG seven-pass G-type receptor 3 [K04602]
NFKBIA (111524454): NF-kappa-B inhibitor alpha [K04734]
RELA (111522422): transcription factor p65 isoform X1 [K04735]
SCN5A (111555419): sodium channel protein type 5 subunit alpha isoform X1 [K04838]
SCN1B (111529946): sodium channel subunit beta-1 [K04845]
SCN2B (111540005): sodium channel subunit beta-2 [K04846]
SCN3B (111540272): sodium channel subunit beta-3 [K04847]
SCN4B (111540198): sodium channel subunit beta-4 isoform X1 [K04848]
ERBB2 (111537465): receptor tyrosine-protein kinase erbB-2 [K05083; EC 2.7.10.1]
IGF1R (111548389): insulin-like growth factor 1 receptor isoform X1 [K05087; EC 2.7.10.1]
PDGFRB (111552670): platelet-derived growth factor receptor beta [K05089; EC 2.7.10.1]
FLT4 (111527329): vascular endothelial growth factor receptor 3 [K05097; EC 2.7.10.1]
KDR (111526494): vascular endothelial growth factor receptor 2 [K05098; EC 2.7.10.1]
MET (111553422): hepatocyte growth factor receptor [K05099; EC 2.7.10.1]
RYK (111523352): tyrosine-protein kinase RYK isoform X1 [K05128; EC 2.7.10.1]
GABRA5 (111525116): gamma-aminobutyric acid receptor subunit alpha-5 [K05175]
GABRA3 (111536014): gamma-aminobutyric acid receptor subunit alpha-3 [K05175]
GABRA6 (111547128): gamma-aminobutyric acid receptor subunit alpha-6 isoform X2 [K05175]
GABRA1 (111547189): gamma-aminobutyric acid receptor subunit alpha-1 [K05175]
GABRA2 (111550846): gamma-aminobutyric acid receptor subunit alpha-2 isoform X1 [K05175]
GABRA4 (111550897): gamma-aminobutyric acid receptor subunit alpha-4 isoform X1 [K05175]
GABRB3 (111525125): gamma-aminobutyric acid receptor subunit beta-3 [K05181]
GABRB2 (111547132): gamma-aminobutyric acid receptor subunit beta-2 isoform X1 [K05181]
GABRB1 (111550895): gamma-aminobutyric acid receptor subunit beta-1 isoform X1 [K05181]
GABRD (111544667): gamma-aminobutyric acid receptor subunit delta [K05184]
GABRE (111536006): gamma-aminobutyric acid receptor subunit epsilon [K05185]
GABRG3 (111525119): gamma-aminobutyric acid receptor subunit gamma-3 [K05186]
GABRG1 (111530941): gamma-aminobutyric acid receptor subunit gamma-1 isoform X1 [K05186]
GABRG2 (111547190): gamma-aminobutyric acid receptor subunit gamma-2 isoform X1 [K05186]
GABRP (111547129): gamma-aminobutyric acid receptor subunit pi [K05189]
GABRR1 (111538073): gamma-aminobutyric acid receptor subunit rho-1 isoform X1 [K05190]
GABRR2 (111538074): gamma-aminobutyric acid receptor subunit rho-2 [K05190]
GABRR3 (111545154): gamma-aminobutyric acid receptor subunit rho-3 [K05190]
GABRQ (111536002): gamma-aminobutyric acid receptor subunit theta [K05192]
ATN1 (111555914): atrophin-1 (dentatorubral-pallidoluysian atrophy protein) [K05626]
RERE (111544633): arginine-glutamic acid dipeptide repeats protein isoform X1 [K05628]
CDH1 (111541390): cadherin-1 isoform X1 [K05689]
CTNND1 (111544857): catenin (cadherin-associated protein), delta 1 [K05690]
CTNNA1 (111528554): catenin alpha-1 isoform X1 [K05691]
CTNNA3 (111537944): catenin alpha-3 isoform X1 [K05691]
CTNNA2 (111551139): catenin alpha-2 isoform X1 [K05691]
111526135: actin, cytoplasmic 2-like [K05692]
ACTB (111530610): actin, cytoplasmic 1 [K05692]
111533492: actin, cytoplasmic 1 [K05692]
ACTG1 (111542306): actin, cytoplasmic 2 [K05692]
111546247: actin, cytoplasmic 1-like [K05692]
111552124: actin, cytoplasmic 2 [K05692]
113225257: actin, cytoplasmic 2 [K05692]
ACTN1 (111520112): alpha-actinin-1 [K05699]
ACTN4 (111554064): alpha-actinin-4 [K05699]
VCL (111537836): vinculin isoform X1 [K05700]
TJP1 (111523252): tight junction protein 1 [K05701]
AFDN (111550284): afadin [K05702]
PTK2 (111553372): focal adhesion kinase 1 isoform X1 [K05725; EC 2.7.10.2]
VAV1 (111522605): proto-oncogene vav [K05730]
VAV2 (111523994): guanine nucleotide exchange factor VAV2 isoform X1 [K05730]
VAV3 (111530126): guanine nucleotide exchange factor VAV3 isoform X1 [K05730]
ARHGAP35 (111519926): rho GTPase-activating protein 35 [K05732]
ENAH (111537084): enabled [K05746]
CYFIP1 (111530626): cytoplasmic FMR1-interacting protein 1 isoform X1 [K05749]
CYFIP2 (111547161): cytoplasmic FMR1-interacting protein 2 isoform X1 [K05749]
NCKAP1L (111541900): NCK-associated protein 1 [K05750]
NCKAP1 (111542798): NCK-associated protein 1 [K05750]
ABI2 (111547493): abl interactor 2 [K05751]
BRK1 (111546934): chromosome 3 open reading frame 10 [K05752]
WASF1 (111538566): WAS protein family, member 1 [K05753]
ARPC5 (111536945): actin related protein 2/3 complex, subunit 5 [K05754]
ARPC5L (111545938): actin related protein 2/3 complex, subunit 5 [K05754]
ARPC4 (111546953): actin related protein 2/3 complex, subunit 4 [K05755]
ARPC3 (111536156): actin related protein 2/3 complex, subunit 3 [K05756]
111546914: actin related protein 2/3 complex, subunit 3 [K05756]
ARPC1B (111526361): actin related protein 2/3 complex, subunit 1A/1B [K05757]
ARPC1A (111526362): actin related protein 2/3 complex, subunit 1A/1B [K05757]
ARPC2 (111548403): actin related protein 2/3 complex, subunit 2 [K05758]
PTK2B (111545732): protein-tyrosine kinase 2-beta isoform X1 [K05871; EC 2.7.10.2]
PALS1 (111554898): MAGUK p55 subfamily member 5 [K06091]
MPDZ (111543280): multiple PDZ domain protein [K06095]
AMOTL2 (111523354): angiomotin like [K06104]
AMOTL1 (111551621): angiomotin like [K06104]
PSENEN (111529941): gamma-secretase subunit PEN-2 [K06170]
NCSTN (111543876): nicastrin [K06171]
APH1B (111521728): gamma-secretase subunit APH-1B [K06172]
APH1A (111543605): gamma-secretase subunit APH-1A [K06172]
PPP1CA (111522255): serine/threonine-protein phosphatase PP1-alpha catalytic subunit [K06269; EC 3.1.3.16]
PPP1CC (111536803): serine/threonine-protein phosphatase PP1-gamma catalytic subunit [K06269; EC 3.1.3.16]
PPP1CB (111546019): serine/threonine-protein phosphatase PP1-beta catalytic subunit [K06269; EC 3.1.3.16]
VASP (111519981): vasodilator-stimulated phosphoprotein isoform X1 [K06274]
CDH5 (111541311): cadherin-5 [K06533]
YWHAE (111530644): 14-3-3 protein epsilon isoform X1 [K06630]
MOB1A (111523392): MOB kinase activator 1 [K06685]
MOB1B (111524923): MOB kinase activator 1 [K06685]
ADAM10 (111553697): disintegrin and metalloproteinase domain-containing protein 10 [K06704; EC 3.4.24.81]
CDH2 (111539748): cadherin-2 isoform X1 [K06736]
CDH3 (111541473): cadherin 3, type 1, P-cadherin [K06796]
CDH4 (111520521): cadherin 4, type 1, R-cadherin [K06797]
CDH7 (111550675): cadherin 7, type 2 [K06799]
CDH10 (111546722): cadherin 10, type 2, T2-cadherin [K06802]
CDH11 (111541310): cadherin 11, type 2, OB-cadherin [K06803]
CDH12 (111546712): cadherin 12, type 2, N-cadherin 2 [K06804]
CDH18 (111546713): cadherin 18, type 2 [K06805]
CDH19 (111550663): cadherin 19, type 2 [K06806]
CDH20 (111546833): cadherin 20, type 2 [K06807]
CDH13 (111552551): cadherin-13 [K06808]
CDH15 (111553878): cadherin 15, M-cadherin [K06809]
CDH16 (111541215): cadherin 16, KSP-cadherin [K06810]
CDH17 (111549686): cadherin-17 [K06811]
CDH22 (111530034): cadherin 22 [K06812]
111537879: cadherin-23 [K06813]
IKBKB (111544093): inhibitor of nuclear factor kappa-B kinase subunit beta isoform X1 [K07209; EC 2.7.11.10]
GJA1 (111530091): gap junction alpha-1 protein [K07372]
DSG1 (111539610): desmoglein 1 [K07596]
DSG2 (111539745): desmoglein 2 [K07597]
DSG3 (111539607): desmoglein 3 [K07598]
DSG4 (111539608): desmoglein 4 [K07599]
DSC1 (111539612): desmocollin 1 [K07600]
DSC2 (111539747): desmocollin-2 isoform X1 [K07601]
DSC3 (111539613): desmocollin 3 [K07602]
111523869: keratin, type I cytoskeletal 18 [K07604]
111534215: keratin, type I cytoskeletal 18 [K07604]
111534986: keratin, type I cuticular Ha1-like [K07604]
KRT17 (111537397): keratin, type I cytoskeletal 17 isoform X1 [K07604]
KRT16 (111537398): keratin, type I cytoskeletal 16 isoform X1 [K07604]
KRT19 (111537400): keratin, type I cytoskeletal 19 [K07604]
KRT15 (111537401): keratin, type I cytoskeletal 15 isoform X1 [K07604]
KRT13 (111537402): keratin, type I cytoskeletal 13 isoform X1 [K07604]
KRT36 (111537403): keratin, type I cuticular Ha6 isoform X1 [K07604]
KRT35 (111537405): keratin, type I cuticular Ha5 [K07604]
KRT32 (111537406): keratin, type I cuticular Ha2 [K07604]
111537408: keratin, type I cuticular Ha7 [K07604]
111537409: keratin, type I cuticular Ha7-like [K07604]
KRT31 (111537411): keratin, type I cuticular Ha1 isoform X2 [K07604]
111537412: keratin, type I cuticular Ha3-I [K07604]
111537413: keratin, type I cuticular Ha3-II [K07604]
KRT40 (111537428): keratin, type I cytoskeletal 40 [K07604]
KRT39 (111537429): keratin, type I cytoskeletal 39 [K07604]
KRT23 (111537430): keratin, type I cytoskeletal 23 isoform X1 [K07604]
KRT20 (111537431): keratin, type I cytoskeletal 20 [K07604]
KRT12 (111537433): keratin, type I cytoskeletal 12 [K07604]
KRT10 (111537434): keratin, type I cytoskeletal 10 isoform X1 [K07604]
KRT24 (111537436): keratin, type I cytoskeletal 24 isoform X1 [K07604]
KRT27 (111537437): keratin, type I cytoskeletal 27 isoform X1 [K07604]
KRT25 (111537438): keratin, type I cytoskeletal 25 [K07604]
KRT26 (111537439): keratin, type I cytoskeletal 26 [K07604]
KRT28 (111537441): keratin, type I cytoskeletal 28 [K07604]
111537700: keratin, type I cytoskeletal 14-like [K07604]
111537702: keratin, type I cuticular Ha3-II-like [K07604]
111540087: keratin, type I cytoskeletal 18 [K07604]
111552341: keratin, type I cytoskeletal 18 [K07604]
113225130: keratin, type I cytoskeletal 18 [K07604]
111530701: keratin, type II cuticular Hb6 [K07605]
111541762: LOW QUALITY PROTEIN: keratin, type II cuticular Hb5-like [K07605]
KRT8 (111541949): keratin, type II cytoskeletal 8 [K07605]
KRT78 (111541950): keratin, type II cytoskeletal 78 isoform X1 [K07605]
KRT79 (111541951): keratin, type II cytoskeletal 79 [K07605]
KRT4 (111541952): keratin, type II cytoskeletal 4 [K07605]
KRT3 (111541953): keratin, type II cytoskeletal 3 isoform X1 [K07605]
KRT76 (111541954): keratin, type II cytoskeletal 2 oral [K07605]
KRT77 (111541955): keratin, type II cytoskeletal 1b isoform X1 [K07605]
KRT1 (111541956): keratin, type II cytoskeletal 1 [K07605]
KRT2 (111541957): keratin, type II cytoskeletal 2 epidermal isoform X1 [K07605]
KRT73 (111541958): keratin, type II cytoskeletal 73 isoform X1 [K07605]
KRT72 (111541959): keratin, type II cytoskeletal 72 [K07605]
KRT74 (111541961): keratin, type II cytoskeletal 74 [K07605]
KRT71 (111541962): keratin, type II cytoskeletal 71 [K07605]
KRT5 (111541963): keratin, type II cytoskeletal 5 isoform X1 [K07605]
KRT75 (111541964): keratin, type II cytoskeletal 75 [K07605]
KRT82 (111541965): keratin, type II cuticular Hb2 [K07605]
KRT84 (111541966): keratin, type II cuticular Hb4 [K07605]
111541967: keratin, type II cuticular Hb5 [K07605]
111541969: keratin, type II cuticular Hb3 [K07605]
111541970: keratin, type II cuticular Hb6 [K07605]
KRT7 (111541971): keratin, type II cytoskeletal 7 [K07605]
KRT80 (111541973): keratin, type II cytoskeletal 80 isoform X1 [K07605]
111555873: LOW QUALITY PROTEIN: keratin, type II cytoskeletal 7-like [K07605]
113223401: keratin, type II cytoskeletal 6C [K07605]
113223402: keratin, type II cytoskeletal 6C [K07605]
113223403: keratin, type II cytoskeletal 6A-like [K07605]
113223404: keratin, type II cytoskeletal 6A-like [K07605]
113223415: keratin, type II cytoskeletal 6C-like [K07605]
113223416: keratin, type II cytoskeletal 6C-like [K07605]
VIM (111549947): vimentin [K07606]
DES (111548973): desmin [K07610]
KRAS (111540622): GTPase KRas isoform X1 [K07827]
NRAS (111549619): GTPase NRas [K07828]
111519962: ras-related protein R-Ras [K07829]
113224120: ras-related protein R-Ras [K07829]
113224122: ras-related protein R-Ras [K07829]
113224127: ras-related protein R-Ras [K07829]
RRAS2 (111555029): ras-related protein R-Ras2 [K07830]
MRAS (111523367): ras-related protein M-Ras isoform X1 [K07831]
RAC2 (111549042): ras-related C3 botulinum toxin substrate 2 [K07860]
RAC3 (111527658): ras-related C3 botulinum toxin substrate 3 isoform X2 [K07861]
LATS1 (111523658): serine\/threonine-protein kinase LATS1 isoform X1 [K08791; EC 2.7.11.1]
LATS2 (111525289): serine\/threonine-protein kinase LATS2 isoform X1 [K08791; EC 2.7.11.1]
CSNK1A1L (111540407): casein kinase I [K08957; EC 2.7.11.1]
CSNK1A1 (111552628): casein kinase I isoform X1 [K08957; EC 2.7.11.1]
TEAD4 (111520304): transcriptional enhancer factor TEF-3 isoform X1 [K09448]
TEAD3 (111542961): transcriptional enhancer factor TEF-5 isoform X1 [K09448]
TEAD1 (111555064): transcriptional enhancer factor TEF-1 isoform X1 [K09448]
JUP (111537394): junction plakoglobin [K10056]
MYO1D (111520262): unconventional myosin-Id isoform X1 [K10356]
MYO1F (111530302): unconventional myosin-If [K10356]
MYO1C (111530639): unconventional myosin-Ic isoform X1 [K10356]
MYO1H (111538820): unconventional myosin-Ih [K10356]
MYO1A (111541824): unconventional myosin-Ia isoform X1 [K10356]
MYO1B (111546408): unconventional myosin-Ib isoform X1 [K10356]
MYO1G (111552240): unconventional myosin-Ig [K10356]
MYO1E (111553704): unconventional myosin-Ie [K10356]
MYO7A (111540964): unconventional myosin-VIIa isoform X1 [K10359]
FMN1 (111554604): formin 1 [K10367]
DSP (111548611): desmoplakin isoform X1 [K10381]
PKP1 (111522799): plakophilin 1 [K10387]
PKP2 (111540580): plakophilin 2 [K12642]
ERBIN (111528891): erbb2-interacting protein [K12796]
PPP1R1B (111537471): protein phosphatase 1 regulatory subunit 1B [K15494]
YWHAZ (111520900): 14-3-3 protein zeta/delta [K16197]
YWHAQ (111531828): 14-3-3 protein theta [K16197]
YWHAB (111553214): 14-3-3 protein beta/alpha [K16197]
YWHAH (111521815): 14-3-3 protein eta [K16198]
YWHAG (111547068): 14-3-3 protein gamma [K16198]
113219724: 14-3-3 protein eta [K16198]
111527854: protocadherin alpha-C2 isoform X1 [K16493]
113222723: LOW QUALITY PROTEIN: protocadherin alpha-10-like [K16493]
113222724: LOW QUALITY PROTEIN: protocadherin alpha-10-like [K16493]
111526952: protocadherin beta-17 [K16494]
111526956: LOW QUALITY PROTEIN: protocadherin beta-3 [K16494]
111526968: protocadherin gamma subfamily C [K16497]
PCDH9 (111522420): protocadherin delta 1 [K16498]
PCDH1 (111526947): protocadherin delta 1 [K16498]
PCDH20 (111529322): protocadherin delta 1 [K16498]
PCDH11X (111536557): protocadherin delta 1 [K16498]
PCDH7 (111549863): protocadherin delta 1 [K16498]
PCDH8 (111521059): protocadherin 12/17/18, delta 2 [K16499]
PCDH12 (111526981): protocadherin 12/17/18, delta 2 [K16499]
PCDH19 (111536511): protocadherin 12/17/18, delta 2 [K16499, K28837]
PCDH10 (111546265): protocadherin 12/17/18, delta 2 [K16499]
PCDH18 (111551915): protocadherin 12/17/18, delta 2 [K16499]
PCDH17 (111552020): protocadherin 12/17/18, delta 2 [K16499]
PCDH15 (111551318): protocadherin-15 [K16500]
FAT3 (111540678): protocadherin Fat 3 isoform X2 [K16506]
FAT1 (111548516): protocadherin Fat 1 [K16506]
FAT2 (111552701): protocadherin Fat 2 [K16506]
DCHS1 (111524708): protocadherin-16/23 [K16507]
DCHS2 (111552228): protocadherin-16/23 [K16507]
FAT4 (111546274): protocadherin Fat 4 [K16669]
AJUBA (111554782): LIM domain-containing protein ajuba isoform X1 [K16682]
LIMD1 (111555354): LIM domain-containing protein 1 isoform X1 [K16682]
NF2 (111525331): merlin [K16684]
WWC1 (111547200): protein KIBRA [K16685]
SAV1 (111549433): scaffold protein salvador [K16686]
YAP1 (111540064): transcriptional coactivator YAP1 [K16687]
WWTR1 (111544737): WW domain-containing transcription regulator protein 1 [K16820]
ACTR2 (111550595): actin-related protein 2 [K17260]
ROCK2 (111532006): rho-associated protein kinase 2 [K17388; EC 2.7.11.39]
ACTR3 (111528995): actin-related protein 3 [K18584]
ACTR3B (111551477): actin-related protein 3B [K18584]
SHOC2 (111538894): leucine-rich repeat protein SHOC2 [K19613]
ANKRD6 (111538081): ankyrin repeat domain-containing protein 6 isoform X1 [K21435]
USH1C (111555046): harmonin isoform X1 [K21877]
USH1G (111542577): Usher syndrome type-1G protein isoform X1 [K21878]
TMC7 (111524541): transmembrane channel-like protein 7 isoform X1 [K21988]
TMC3 (111527183): transmembrane channel-like protein 3 [K21988]
TMC5 (111529016): transmembrane channel-like protein 5 [K21988]
TMC4 (111530483): transmembrane channel-like protein 4 [K21988]
TMC8 (111542359): transmembrane channel-like protein 8 isoform X1 [K21988]
TMC6 (111542361): transmembrane channel-like protein 6 isoform X1 [K21988]
TMC1 (111543255): transmembrane channel-like protein 1 [K21988]
TMC2 (111548239): transmembrane channel-like protein 2 [K21988]
CDH26 (111555643): cadherin 26 [K22658]
LIMA1 (111542009): LIM domain and actin-binding protein 1 [K23026]
EVL (111538296): Ena/VASP-like protein [K23487]
CTNND2 (111546800): catenin delta-2 [K23491]
CIB2 (111529636): calcium and integrin-binding family member 2 isoform X1 [K23837]
LHFPL3 (111526696): LHFPL tetraspan subfamily member 3 protein isoform X1 [K23893]
LHFPL5 (111534993): LHFPL tetraspan subfamily member 5 protein [K23893]
LHFPL1 (111536701): LHFPL tetraspan subfamily member 1 protein isoform X1 [K23893]
LHFPL6 (111540503): LHFPL tetraspan subfamily member 6 protein [K23893]
LHFPL2 (111544425): LHFPL tetraspan subfamily member 2 protein [K23893]
LHFPL4 (111546884): LHFPL tetraspan subfamily member 4 protein [K23893]
TMIE (111555577): transmembrane inner ear expressed protein [K23907]
PKP3 (111520615): plakophilin 3 [K28841]

The pathway described above: Cadherin signaling - Piliocolobus tephrosceles (Ugandan red Colobus)
KEGG pathway pteh04519
